Platelet activation, signaling and aggregation

Organism: Saccharomyces cerevisiae
Source: Reactome R-SCE-76002; GO: platelet activation (GO:0030168)

Inferred computationally, by protein orthology, from the curated human pathway; names of forms and residue numbers follow that pathway's proteins.

Parent pathway: Hemostasis
Contains the pathways:
- GPVI-mediated activation cascade
- Signal amplification
- Effects of PIP2 hydrolysis
- Response to elevated platelet cytosolic Ca2+
- Platelet Aggregation (Plug Formation)

PMID: 11511514, 8704248, 12411949, 1672265, 12681240, 16543958, 17059469, 2018971

Participating genes (sub-pathways included) (29): ACT1, AIP1, BNI4, BUD5, CDC25, CDC37, HOG1, LDH1, LTE1, NSE3, NTO1, OLA1, PKC1, PKH2, PLB1, PLB2, PLB3, PLC1, RSR1, SCP1, SEC1, SOD1, SPO1, SSO1, SSO2, STM1, VTI1, YJU3, YOR1